Folate biosynthesis in Varibaculum timonense Marseille P3369
Subsystem of EMBL GEMs Varibaculum timonense Marseille P3369, a genome-scale metabolic model of Varibaculum timonense Marseille P3369. It holds 3 reactions.
The model file names no subsystems; reactions are grouped by the subsystem or pathway that their identifiers have in BiGG, VMH, KEGG or MetaCyc, so a group may be only a fragment of its pathway.

reaction | equation | compartment | EC | gene rule | PMID
Dihydroneopterin aldolase | Dihydroneopterin -> Glycolaldehyde + 2 Amino 4 hydroxy 6 hydroxymethyl 7 8 dihydropteridine | cytosol | - | - | -
Dihydropteroate synthase | 4-Aminobenzoate + 2 Amino 4 hydroxy 6 hydroxymethyl 7 8 dihydropteridine -> Dihydropteroate + H2O | cytosol | - | - | -
PABB | Chorismate + Ammonium -> 4-amino-4-deoxychorismate + H2O | cytosol | 2.6.1.85 | - | -